MapMan bin: Protein modification > glycosylation > O-linked glycosylation > hydroxyproline O-linked glycosylation > hydroxyproline-O-arabinosyltransferase (HPAT)
Species: Cucumis sativus
Database: MapMan bin assignment (MapMan store resource 536)
Identifier: 18.1.2.1.1
Parent bin: Protein modification > glycosylation > O-linked glycosylation > hydroxyproline O-linked glycosylation

Genes assigned to this bin (3):
- csav3_6g035870
- csav3_2g032270
- csav3_6g038980
